Pathway: Valine, leucine and isoleucine degradation - Candidatus Carsonella ruddii DC
KEGG pathway cri00280
Organism: Candidatus Carsonella ruddii DC (Prokaryotes > Bacteria > other Gammaproteobacteria > Carsonella)
Projected from a reference pathway through KEGG orthologs, so not all of it need apply to this organism.
Class: Metabolism > Amino acid metabolism

[Reactions]
- L-Leucine <=> 4-Methyl-2-oxopentanoate. L-Leucine + 2-Oxoglutarate <=> 4-Methyl-2-oxopentanoate + L-Glutamate (R01090, EC 2.6.1.42). Catalysed by branched-chain amino acid aminotransferase: ilvE (CRDC_01020).
- L-Valine <=> 3-Methyl-2-oxobutanoic acid. L-Valine + 2-Oxoglutarate <=> 3-Methyl-2-oxobutanoic acid + L-Glutamate (R01214, EC 2.6.1.42). Catalysed by branched-chain amino acid aminotransferase: ilvE.
- L-Isoleucine <=> (S)-3-Methyl-2-oxopentanoic acid. L-Isoleucine + 2-Oxoglutarate <=> (S)-3-Methyl-2-oxopentanoic acid + L-Glutamate (R02199, EC 2.6.1.42). Catalysed by branched-chain amino acid aminotransferase: ilvE.
